Pyrimidine metabolism - Haliotis rufescens (red abalone)
KEGG pathway hrf00240
Organism: Haliotis rufescens (red abalone) (Eukaryotes > Animals > other Protostomes > Mollusks)
The steps and any description are KEGG's general ones. This genome's genes are matched to them by orthology.
Class: Metabolism > Nucleotide metabolism

[Pyrimidine degradation, uracil => beta-alanine, thymine => 3-aminoisobutanoate (module M00046, complete in this genome)]
1. Uracil <=> 5,6-Dihydrouracil. 5,6-Dihydrouracil + NADP+ <=> Uracil + NADPH + H+ (R00978, EC 1.3.1.2). Catalysed by dihydropyrimidine dehydrogenase (NADP+): 124138758.
2. 5,6-Dihydrouracil <=> 3-Ureidopropionate. 5,6-Dihydrouracil + H2O <=> 3-Ureidopropionate (R02269, EC 3.5.2.2). Catalysed by dihydropyrimidinase: 124143163.
3. 3-Ureidopropionate => beta-Alanine. 3-Ureidopropionate + H2O <=> beta-Alanine + CO2 + Ammonia (R00905, EC 3.5.1.6). Catalysed by beta-ureidopropionase: 124147719.
4. New starting compound: Thymine <=> (R)-5,6-Dihydrothymine. (R)-5,6-Dihydrothymine + NADP+ <=> Thymine + NADPH + H+ (R01415, EC 1.3.1.2). Catalysed by dihydropyrimidine dehydrogenase (NADP+): 124138758.
5. (R)-5,6-Dihydrothymine <=> (R)-3-Ureidoisobutyrate. (R)-5,6-Dihydrothymine + H2O <=> (R)-3-Ureidoisobutyrate (R03055, EC 3.5.2.2). Catalysed by dihydropyrimidinase: 124143163.
6. (R)-3-Ureidoisobutyrate => (R)-3-Amino-2-methylpropanoate. (R)-3-Ureidoisobutyrate + H2O <=> (R)-3-Amino-2-methylpropanoate + CO2 + Ammonia (R04666, EC 3.5.1.6). Catalysed by beta-ureidopropionase: 124147719.

[Pyrimidine deoxyribonucleotide biosynthesis, UDP => dTTP (module M00938, complete in this genome)]
1. UDP => dUDP. dUDP + Thioredoxin disulfide + H2O <=> Thioredoxin + UDP (R02018, EC 1.17.4.1). Catalysed by ribonucleoside-diphosphate reductase subunit M1: 124117498; ribonucleoside-diphosphate reductase subunit M2: 124138818.
2. dUDP <=> dUTP. ATP + dUDP <=> ADP + dUTP (R02331, EC 2.7.4.6). Catalysed by nucleoside-diphosphate kinase: 124112757, 124117421, 124149625; adenylate/nucleoside-diphosphate kinase: 124138984.
3. dUTP => dUMP. dUTP + H2O <=> dUMP + Diphosphate (R02100, EC 3.6.1.23). Catalysed by dUTP diphosphatase: 124150320.
4. dUMP => dTMP. dUMP + 5,10-Methylenetetrahydrofolate <=> Dihydrofolate + dTMP (R02101, EC 2.1.1.45). Catalysed by thymidylate synthase: 124124882.
5. dTMP => dTDP. ATP + dTMP <=> ADP + dTDP (R02094, EC 2.7.4.9). Catalysed by dTMP kinase: 124118712.
6. dTDP <=> dTTP. ATP + dTDP <=> ADP + dTTP (R02093, EC 2.7.4.6). Catalysed by nucleoside-diphosphate kinase: 124112757, 124117421, 124149625; adenylate/nucleoside-diphosphate kinase: 124138984.

[Pyrimidine ribonucleotide biosynthesis, UMP => UDP/UTP,CDP/CTP (module M00052, complete in this genome)]
1. UMP <=> UDP. ATP + UMP <=> ADP + UDP (R00158, EC 2.7.4.14). Catalysed by UMP-CMP kinase: 124146255; UMP-CMP kinase 2, mitochondrial: 124145357.
2. UDP <=> UTP. ATP + UDP <=> ADP + UTP (R00156, EC 2.7.4.6). Catalysed by nucleoside-diphosphate kinase: 124112757, 124117421, 124149625; adenylate/nucleoside-diphosphate kinase: 124138984.
3. UTP => CTP. ATP + UTP + Ammonia <=> ADP + Orthophosphate + CTP (R00571, EC 6.3.4.2). Catalysed by CTP synthase: 124138241. Alternatively: ATP + UTP + L-Glutamine + H2O <=> ADP + Orthophosphate + CTP + L-Glutamate (R00573, EC 6.3.4.2). Catalysed by CTP synthase: 124138241.
4. CTP <=> CDP. ATP + CDP <=> ADP + CTP (R00570, EC 2.7.4.6). Catalysed by nucleoside-diphosphate kinase: 124112757, 124117421, 124149625; adenylate/nucleoside-diphosphate kinase: 124138984.

[Deoxyribonucleotide biosynthesis, ADP/GDP/CDP/UDP => dATP/dGTP/dCTP/dUTP (module M00053, complete in this genome)]
1. ADP => dADP. dADP + Thioredoxin disulfide + H2O <=> Thioredoxin + ADP (R02017, EC 1.17.4.1). Catalysed by ribonucleoside-diphosphate reductase subunit M1: 124117498; ribonucleoside-diphosphate reductase subunit M2: 124138818.
2. dADP => dATP. ATP + dADP <=> ADP + dATP (R01137, EC 2.7.4.6). Catalysed by nucleoside-diphosphate kinase: 124112757, 124117421, 124149625; adenylate/nucleoside-diphosphate kinase: 124138984.
3. New starting compound: GDP => dGDP. dGDP + Thioredoxin disulfide + H2O <=> GDP + Thioredoxin (R02019, EC 1.17.4.1). Catalysed by ribonucleoside-diphosphate reductase subunit M1: 124117498; ribonucleoside-diphosphate reductase subunit M2: 124138818.
4. dGDP => dGTP. ATP + dGDP <=> ADP + dGTP (R01857, EC 2.7.4.6). Catalysed by nucleoside-diphosphate kinase: 124112757, 124117421, 124149625; adenylate/nucleoside-diphosphate kinase: 124138984.
5. New starting compound: CDP => dCDP. dCDP + Thioredoxin disulfide + H2O <=> Thioredoxin + CDP (R02024, EC 1.17.4.1). Catalysed by ribonucleoside-diphosphate reductase subunit M1: 124117498; ribonucleoside-diphosphate reductase subunit M2: 124138818.
6. dCDP <=> dCTP. ATP + dCDP <=> ADP + dCTP (R02326, EC 2.7.4.6). Catalysed by nucleoside-diphosphate kinase: 124112757, 124117421, 124149625; adenylate/nucleoside-diphosphate kinase: 124138984.
7. New starting compound: UDP => dUDP. Reaction R02018 (124117498, 124138818), as in step 1 of module M00938.
8. dUDP <=> dUTP. Reaction R02331 (124112757, 124117421, 124149625, 124138984), as in step 2 of module M00938.

[De novo pyrimidine biosynthesis, glutamine (+ PRPP) => UMP (module M00051, partly present)]
1. L-Glutamine => Carbamoyl phosphate. 2 ATP + L-Glutamine + HCO3- + H2O <=> 2 ADP + Orthophosphate + L-Glutamate + Carbamoyl phosphate (R00575, EC 6.3.5.5). Catalysed by carbamoyl-phosphate synthase / aspartate carbamoyltransferase / dihydroorotase: 124133165.
2. Carbamoyl phosphate => N-Carbamoyl-L-aspartate. Carbamoyl phosphate + L-Aspartate <=> Orthophosphate + N-Carbamoyl-L-aspartate (R01397, EC 2.1.3.2). Catalysed by carbamoyl-phosphate synthase / aspartate carbamoyltransferase / dihydroorotase: 124133165.
3. N-Carbamoyl-L-aspartate <=> (S)-Dihydroorotate. (S)-Dihydroorotate + H2O <=> N-Carbamoyl-L-aspartate (R01993, EC 3.5.2.3). Catalysed by carbamoyl-phosphate synthase / aspartate carbamoyltransferase / dihydroorotase: 124133165.
4. (S)-Dihydroorotate <=> Orotate. (S)-Dihydroorotate + Quinone <=> Orotate + Hydroquinone (R01868, EC 1.3.5.2). Catalysed by dihydroorotate dehydrogenase: 124120788.
5. Orotate + 5-Phospho-alpha-D-ribose 1-diphosphate <=> Orotidine 5'-phosphate. Orotidine 5'-phosphate + Diphosphate <=> Orotate + 5-Phospho-alpha-D-ribose 1-diphosphate (R01870, EC 2.4.2.10). Catalysed by uridine monophosphate synthetase: 124145815.
6. Orotidine 5'-phosphate => UMP. Orotidine 5'-phosphate <=> UMP + CO2 (R00965, EC 4.1.1.23). Catalysed by uridine monophosphate synthetase: 124145815.

[Further reactions]
* UMP => Uridine. UMP + H2O <=> Uridine + Orthophosphate (R00963, EC 3.1.3.5). Catalysed by 5'-nucleotidase: 124133970, 124139372, 124142363, 124143379; 5'-nucleotidase: 124138239, 124147353, 124147354, 124147355, 124147356, 124147357.
* Uridine => UMP. ATP + Uridine <=> ADP + UMP (R00964, EC 2.7.1.48). Catalysed by uridine kinase: 124142790, 124143457.
* Uracil <=> Pseudouridine 5'-phosphate. Uracil + D-Ribose 5-phosphate <=> Pseudouridine 5'-phosphate + H2O (R01055, EC 4.2.1.70). Catalysed by pseudouridylate synthase / pseudouridine kinase: 124118453.
* Uridine => UMP. UTP + Uridine <=> UDP + UMP (R00967). Catalysed by uridine kinase: 124142790, 124143457.
* Uridine => UMP. GTP + Uridine <=> GDP + UMP (R00968, EC 2.7.1.48). Catalysed by uridine kinase: 124142790, 124143457.
* Uridine => UMP. ITP + Uridine <=> IDP + UMP (R00970). Catalysed by uridine kinase: 124142790, 124143457.
* Uridine <=> Uracil. Uridine + Orthophosphate <=> Uracil + alpha-D-Ribose 1-phosphate (R01876, EC 2.4.2.3). Catalysed by uridine phosphorylase: 124135849, 124135950, 124135953.
* Uridine => UMP. dGTP + Uridine <=> dGDP + UMP (R01880). Catalysed by uridine kinase: 124142790, 124143457.
* Uridine => UMP. dTTP + Uridine <=> dTDP + UMP (R02097). Catalysed by uridine kinase: 124142790, 124143457.
* Uridine => UMP. dCTP + Uridine <=> dCDP + UMP (R02327). Catalysed by uridine kinase: 124142790, 124143457.
* Uridine => UMP. dUTP + Uridine <=> dUDP + UMP (R02332). Catalysed by uridine kinase: 124142790, 124143457.
* UDP => UMP. UDP + H2O <=> UMP + Orthophosphate (R00155, EC 3.6.1.5, 3.6.1.6). Catalysed by apyrase: 124116889; ectonucleoside triphosphate diphosphohydrolase 5/6: 124145971; soluble calcium-activated nucleotidase 1: 124144565; ectonucleoside triphosphate diphosphohydrolase 4: 124117433.
* dUMP => dUDP. ATP + dUMP <=> ADP + dUDP (R02098, EC 2.7.4.9). Catalysed by dTMP kinase: 124118712.
* dUMP => Deoxyuridine. dUMP + H2O <=> Deoxyuridine + Orthophosphate (R02102, EC 3.1.3.5, 3.1.3.89). Catalysed by 5'-nucleotidase: 124133970, 124139372, 124142363, 124143379; 5'-deoxynucleotidase: 124124464; 5'-nucleotidase: 124138239, 124147353, 124147354, 124147355, 124147356, 124147357.
* Deoxyuridine => dUMP. ATP + Deoxyuridine <=> ADP + dUMP (R02099, EC 2.7.1.21). Catalysed by thymidine kinase: 124113331, 124137211, 124137238, 124139101, 124139675.
* Deoxyuridine <=> Uracil. Deoxyuridine + Orthophosphate <=> Uracil + 2-Deoxy-D-ribose 1-phosphate (R02484, EC 2.4.2.3, 2.4.2.4). Catalysed by uridine phosphorylase: 124135849, 124135950, 124135953; thymidine phosphorylase: 124122858.
* dTMP => Thymidine. dTMP + H2O <=> Thymidine + Orthophosphate (R01569, EC 3.1.3.5, 3.1.3.89). Catalysed by 5'-nucleotidase: 124133970, 124139372, 124142363, 124143379; 5'-deoxynucleotidase: 124124464; 5'-nucleotidase: 124138239, 124147353, 124147354, 124147355, 124147356, 124147357.
* Thymidine => dTMP. ATP + Thymidine <=> ADP + dTMP (R01567, EC 2.7.1.21). Catalysed by thymidine kinase: 124113331, 124137211, 124137238, 124139101, 124139675.
* Thymidine <=> Thymine + 2-Deoxy-D-ribose 1-phosphate. Thymidine + Orthophosphate <=> Thymine + 2-Deoxy-D-ribose 1-phosphate (R01570, EC 2.4.2.4). Catalysed by thymidine phosphorylase: 124122858.
* dTDP => dTMP. dTDP + H2O <=> dTMP + Orthophosphate (R02092, EC 3.6.1.5). Catalysed by apyrase: 124116889.
* dTTP => dTDP. dTTP + H2O <=> dTDP + Orthophosphate (R02095, EC 3.6.1.5). Catalysed by apyrase: 124116889.
* UTP => UDP. UTP + H2O <=> UDP + Orthophosphate (R00159, EC 3.6.1.5). Catalysed by apyrase: 124116889.
* Cytidine => CMP. ATP + Cytidine <=> ADP + CMP (R00513, EC 2.7.1.48). Catalysed by uridine kinase: 124142790, 124143457.
* CMP => Cytidine. CMP + H2O <=> Cytidine + Orthophosphate (R00511, EC 3.1.3.5, 3.1.3.91). Catalysed by 5'-nucleotidase: 124133970, 124139372, 124142363, 124143379; 5'-nucleotidase: 124138239, 124147353, 124147354, 124147355, 124147356, 124147357; 7-methylguanosine nucleotidase: 124149871.
* Cytidine => CMP. UTP + Cytidine <=> UDP + CMP (R00516). Catalysed by uridine kinase: 124142790, 124143457.
* CMP <=> CDP. ATP + CMP <=> ADP + CDP (R00512, EC 2.7.4.14). Catalysed by UMP-CMP kinase: 124146255; UMP-CMP kinase 2, mitochondrial: 124145357.
* CDP => CMP. CDP + H2O <=> CMP + Orthophosphate (R00514, EC 3.6.1.5). Catalysed by apyrase: 124116889.
* dCTP => dCMP. dCTP + H2O <=> dCMP + Diphosphate (R01668, EC 3.6.1.12). Catalysed by dCTP diphosphatase: 124133434.
* dCMP => dUMP. dCMP + H2O <=> dUMP + Ammonia (R01663, EC 3.5.4.12). Catalysed by dCMP deaminase: 124126367, 124126368, 124151366, 124151369, 124151371, 124151380.
* dCMP => Deoxycytidine. dCMP + H2O <=> Deoxycytidine + Orthophosphate (R01664, EC 3.1.3.5, 3.1.3.89). Catalysed by 5'-nucleotidase: 124133970, 124139372, 124142363, 124143379; 5'-deoxynucleotidase: 124124464; 5'-nucleotidase: 124138239, 124147353, 124147354, 124147355, 124147356, 124147357.
* dCMP <=> dCDP. ATP + dCMP <=> ADP + dCDP (R01665, EC 2.7.4.14). Catalysed by UMP-CMP kinase: 124146255; UMP-CMP kinase 2, mitochondrial: 124145357.
* 2'-Deoxy-5-hydroxymethylcytidine-5'-diphosphate => 2'-Deoxy-5-hydroxymethylcytidine-5'-triphosphate. 2'-Deoxy-5-hydroxymethylcytidine-5'-diphosphate + ATP <=> 2'-Deoxy-5-hydroxymethylcytidine-5'-triphosphate + ADP (R00139, EC 2.7.4.6). Catalysed by nucleoside-diphosphate kinase: 124112757, 124117421, 124149625.
* Deoxycytidine => Deoxyuridine. Deoxycytidine + H2O <=> Deoxyuridine + Ammonia (R02485, EC 3.5.4.5). Catalysed by cytidine deaminase: 124117807, 124148611, 124152260.
* Cytidine => CMP. GTP + Cytidine <=> GDP + CMP (R00517, EC 2.7.1.48). Catalysed by uridine kinase: 124142790, 124143457.
* Cytidine => CMP. dATP + Cytidine <=> dADP + CMP (R01548). Catalysed by uridine kinase: 124142790, 124143457.
* Cytidine => Uridine. Cytidine + H2O <=> Uridine + Ammonia (R01878, EC 3.5.4.5). Catalysed by cytidine deaminase: 124117807, 124148611, 124152260.
* Cytidine => CMP. dGTP + Cytidine <=> dGDP + CMP (R02091). Catalysed by uridine kinase: 124142790, 124143457.
* Cytidine => CMP. dCTP + Cytidine <=> dCDP + CMP (R02371). Catalysed by uridine kinase: 124142790, 124143457.
* Cytidine => CMP. dUTP + Cytidine <=> dUDP + CMP (R02372). Catalysed by uridine kinase: 124142790, 124143457.
* CTP => CDP. CTP + H2O <=> CDP + Orthophosphate (R00569, EC 3.6.1.5). Catalysed by apyrase: 124116889.
* P1,P4-Bis(5'-uridyl) tetraphosphate => UTP. P1,P4-Bis(5'-uridyl) tetraphosphate + H2O <=> UTP + UMP (R00969, EC 3.6.1.17). Catalysed by bis(5'-nucleosidyl)-tetraphosphatase: 124117455.
* Pseudouridine => Pseudouridine 5'-phosphate. ATP + Pseudouridine <=> ADP + Pseudouridine 5'-phosphate (R03315, EC 2.7.1.83). Catalysed by pseudouridylate synthase / pseudouridine kinase: 124118453.

[Modules complete in this genome]
* Pyrimidine degradation, uracil => beta-alanine, thymine => 3-aminoisobutanoate (M00046)
* Pyrimidine ribonucleotide biosynthesis, UMP => UDP/UTP,CDP/CTP (M00052)
* Deoxyribonucleotide biosynthesis, ADP/GDP/CDP/UDP => dATP/dGTP/dCTP/dUTP (M00053)
* Pyrimidine deoxyribonucleotide biosynthesis, UDP => dTTP (M00938)
